UDP-N-acetyl-alpha-D-glucosamine biosynthesis in Desulfotomaculum nigrificans CO-1-SRB

Class: Nucleotide-sugar biosynthesis. Proteins placed by automatic annotation (unreviewed entries).

Sub-pathway: UDP-N-acetyl-alpha-D-glucosamine from N-acetyl-alpha-D-glucosamine 1-phosphate
Step 1 of 1: UDP-N-acetylglucosamine diphosphorylase (EC 2.7.7.23); glucosamine-1-phosphate N-acetyltransferase (EC 2.3.1.157). Genes: glmU (Desca_0086, F6B4G8)
  N-acetyl-alpha-D-glucosamine 1-phosphate + UTP + H(+) = UDP-N-acetyl-alpha-D-glucosamine + diphosphate [RHEA:13509]
  alpha-D-glucosamine 1-phosphate + acetyl-CoA = N-acetyl-alpha-D-glucosamine 1-phosphate + CoA + H(+) [RHEA:13725]
